A KEGG organism pathway
Organism: Kryptolebias marmoratus (mangrove rivulus) (Eukaryotes > Animals > Fishes > other Teleostei)
The steps and any description are KEGG's general ones. This genome's genes are matched to them by orthology.

Interactions and regulation (reference wiring, genes placed by orthology)
* vamp2 group (vamp2, vamp3, zgc:92912, 108242626 [VAMP2]) activates the complex of 108239098 [SNAP23] + stx1a group (stx1a, stx3b, stx2b, stx3a, stx4, 108228377 [STX1B_2_3], 108232621 [STX1B_2_3]).
* vamp4 activates the complex of 108239098 [SNAP23] + stx1a group.
* vamp4 activates the complex of stx16 + stx6 + vti1b/vti1a.
* ykt6 activates the complex of vti1b/vti1a + stx8 + stx7l.
* bet1/bet1l activates the complex of sec22bb/sec22ba + gosr2 + stx5a.
* sec22bb/sec22ba activates the complex of bnip1b/bnip1a + use1 + stx18.

Genes
* stx1a (108240947): syntaxin 1A [K04560]
* 108228377: syntaxin 1B/2/3 [K08486]
* 108232621: syntaxin 1B/2/3 [K08486]
* stx3b (108243055): syntaxin 1B/2/3 [K08486]
* stx2b (108247300): syntaxin 1B/2/3 [K08486]
* stx3a (108249787): syntaxin 1B/2/3 [K08486]
* 108239052: syntaxin 11 [K08487]
* stx11a (108239059): syntaxin 11 [K08487]
* 108240080: syntaxin 11 [K08487]
* stx11b.1 (108240099): syntaxin 11 [K08487]
* stx19 (108240394): syntaxin 11 [K08487]
* stx7l (108231748): syntaxin 7 [K08488]
* stx16 (108235672): syntaxin 16 [K08489]
* stx5a (108231195): syntaxin 5 [K08490]
* stx17 (108241129): syntaxin 17 [K08491]
* stx18 (108239821): syntaxin 18 [K08492]
* vti1b (108233452): vesicle transport through interaction with t-SNAREs 1 [K08493]
* vti1a (108249802): vesicle transport through interaction with t-SNAREs 1 [K08493]
* 108238898: Golgi SNAP receptor complex member 1 [K08495]
* gosr1 (108246019): Golgi SNAP receptor complex member 1 [K08495]
* gosr2 (108246128): Golgi SNAP receptor complex member 2 [K08496]
* bnip1b (108238909): protein transport protein SEC20 [K08497]
* bnip1a (108245797): protein transport protein SEC20 [K08497]
* stx6 (108251008): syntaxin 6 [K08498]
* stx8 (108242717): syntaxin 8 [K08501]
* bet1 (108241761): blocked early in transport 1 [K08504]
* bet1l (108249901): blocked early in transport 1 [K08504]
* use1 (108230664): unconventional SNARE in the endoplasmic reticulum protein 1 [K08507]
* 108239098: synaptosomal-associated protein 23 [K08508]
* snap29 (108233575): synaptosomal-associated protein 29 [K08509]
* zgc:92912 (108235458): vesicle-associated membrane protein 1 [K08510]
* vamp8 (108234894): vesicle-associated membrane protein 8 [K08512]
* si:ch73-234b20.5 (108250367): vesicle-associated membrane protein 8 [K08512]
* vamp4 (108243431): vesicle-associated membrane protein 4 [K08513]
* vamp5 (108234930): vesicle-associated membrane protein 5 [K08514]
* vamp7 (108237933): vesicle-associated membrane protein 7 [K08515]
* ykt6 (108233669): synaptobrevin homolog YKT6 [K08516]
* sec22bb (108230847): vesicle transport protein SEC22 [K08517]
* sec22ba (108248531): vesicle transport protein SEC22 [K08517]
* stx4 (108248034): syntaxin 4 [K13502]
* vamp2 (108233871): vesicle-associated membrane protein 2 [K13504]
* 108242626: vesicle-associated membrane protein 2 [K13504]
* vamp3 (108235579): vesicle-associated membrane protein 3 [K13505]

Name of this pathway: SNARE interactions in vesicular transport - Kryptolebias marmoratus (mangrove rivulus)
KEGG pathway kmr04130
Class: Genetic Information Processing > Folding, sorting and degradation
